iron reduction and absorption

Organism: Zea mays CML52
Source: MaizeGDB_E2P2_CML52 E2P2 pathway table (computationally predicted pathway/genome database)

Identifier: PWY-5934
Synonyms: Fe(III)-reduction; Fe(II) transport; Fe(III)-chelation and Fe(II) transport; strategy I iron uptake
Pathway class: Iron Metabolism
Evidence in the reference record: experimental
References: PMID 10067892, 11389759, 12084823

Summary (from the reference record of this pathway):
Iron deficiency effects all aspects of plant development especially photosynthesis, respiration, and growth processes. Though abundant in soil iron is frequently in an insoluble form and consequently plants have evolved several tightly regulated strategies to absorb this vital micronutrient. Chelation of Fe3+ by secreted molecules from the plant roots is one such strategy [PMID 17449639]. Under low Fe conditions an iron chelate reductase is induced wich reduce the Fe3+ to Fe2+. This is then taken into the plant by Fe-regulated transporters in the roots, this mechanism is wide spread in non graminaceous plants.

Reaction steps:
1. 2 siderophore-bound Fe(III) + NADH => 2 siderophore-bound Fe(II) + NAD+ + H+ (EC 1.16.1.7; FERRIC-CHELATE-REDUCTASE-RXN)
   enzyme: ferric-chelate reductase (NADH), encoded by Zm00019ab079410
2. a siderophore-bound Fe(II) + H+ => a siderophore + Fe2+ (RXN-14960; spontaneous)
3. 2 Fe2+ [out] => 2 Fe2+ [in] (TRANS-RXN-171; location: extracellular space to cytosol)
   no enzyme is linked to this step in the database

Genes (1): Zm00019ab079410
